Pathway: Glyoxylate and dicarboxylate metabolism - Dermacoccus abyssi
KEGG pathway day00630
Organism: Dermacoccus abyssi (Prokaryotes > Bacteria > Actinomycetota > Dermacoccus)
Derived from the reference map by orthology, which does not show that the pathway is active here.
Class: Metabolism > Carbohydrate metabolism

Glyoxylate cycle (module M00012, complete in this genome)
1. Acetyl-CoA + Oxaloacetate <=> Citrate. Citrate + CoA <=> Acetyl-CoA + H2O + Oxaloacetate (R00351, EC 2.3.3.1). Catalysed by citrate synthase: FV141_03715.
2. Citrate <=> cis-Aconitate. Citrate <=> cis-Aconitate + H2O (R01325, EC 4.2.1.3). Catalysed by aconitate hydratase: acnA (FV141_05795).
3. cis-Aconitate <=> Isocitrate. Isocitrate <=> cis-Aconitate + H2O (R01900, EC 4.2.1.3). Catalysed by aconitate hydratase: acnA.
4. Isocitrate => Glyoxylate. Isocitrate <=> Succinate + Glyoxylate (R00479, EC 4.1.3.1). Catalysed by isocitrate/methylisocitrate lyase: aceA (FV141_08805).
5. Acetyl-CoA + Glyoxylate <=> (S)-Malate. (S)-Malate + CoA <=> Acetyl-CoA + H2O + Glyoxylate (R00472, EC 2.3.3.9). Catalysed by malate synthase: FV141_13095, aceB (FV141_08810).
6. (S)-Malate <=> Oxaloacetate. (S)-Malate + NAD+ <=> Oxaloacetate + NADH + H+ (R00342, EC 1.1.1.37). Catalysed by malate dehydrogenase: FV141_03375.

Propanoyl-CoA metabolism, propanoyl-CoA => succinyl-CoA (module M00741, partly present)
1. Propanoyl-CoA => (S)-Methylmalonyl-CoA. ATP + Propanoyl-CoA + HCO3- <=> ADP + Orthophosphate + (S)-Methylmalonyl-CoA (R01859, EC 6.4.1.3). Catalysed by propionyl-CoA carboxylase beta subunit: FV141_09495; acetyl-CoA/propionyl-CoA/long-chain acyl-CoA carboxylase, biotin carboxylase, biotin carboxyl carrier protein: FV141_09625; acetyl-CoA/propionyl-CoA carboxylase carboxyl transferase subunit: FV141_08125.
2. (S)-Methylmalonyl-CoA => (R)-Methylmalonyl-CoA. (R)-Methylmalonyl-CoA <=> (S)-Methylmalonyl-CoA (R02765, EC 5.1.99.1). Catalysed by methylmalonyl-CoA/ethylmalonyl-CoA epimerase: mce (FV141_04305).
3. (R)-Methylmalonyl-CoA <=> Succinyl-CoA (R00833, EC 5.4.99.2). Catalysed by methylmalonyl-CoA mutase, N-terminal domain: FV141_09740.

Further reactions
Acetyl-CoA => Acetoacetyl-CoA. 2 Acetyl-CoA <=> CoA + Acetoacetyl-CoA (R00238, EC 2.3.1.9). Catalysed by acetyl-CoA C-acetyltransferase: FV141_03045, FV141_04310, FV141_10380.
(2S)-Ethylmalonyl-CoA <=> (2R)-Ethylmalonyl-CoA (R09979, EC 5.1.99.1). Catalysed by methylmalonyl-CoA/ethylmalonyl-CoA epimerase: mce.
2-Phosphoglycolate => Glycolate. 2-Phosphoglycolate + H2O <=> Glycolate + Orthophosphate (R01334, EC 3.1.3.18). Catalysed by phosphoglycolate phosphatase: FV141_06540.
Glycolate + Oxygen <=> Glyoxylate + Hydrogen peroxide (R00475, EC 1.1.3.15). Catalysed by glycolate dehydrogenase FAD-linked subunit: FV141_11430.
Hydrogen peroxide => Oxygen. 2 Hydrogen peroxide <=> Oxygen + 2 H2O (R00009, EC 1.11.1.6). Catalysed by catalase: FV141_13075, FV141_01660.
Glycine => L-Serine. 5,10-Methylenetetrahydrofolate + Glycine + H2O <=> Tetrahydrofolate + L-Serine (R00945, EC 2.1.2.1). Catalysed by glycine hydroxymethyltransferase: FV141_04170.
Glycine => Ammonia. Glycine + Tetrahydrofolate + NAD+ <=> 5,10-Methylenetetrahydrofolate + Ammonia + CO2 + NADH + H+ (R01221, EC 1.4.1.27). Catalysed by glycine cleavage system P protein (glycine dehydrogenase): gcvP (FV141_06325); dihydrolipoyl dehydrogenase: lpdA (FV141_07900); glycine cleavage system T protein (aminomethyltransferase): gcvT (FV141_05365); glycine cleavage system H protein: gcvH (FV141_06300).
Formate <=> CO2. Formate + NAD+ <=> H+ + CO2 + NADH (R00519, EC 1.17.1.9). Catalysed by formate dehydrogenase major subunit: FV141_01950, FV141_01955; formate dehydrogenase iron-sulfur subunit: FV141_01960.
2-Oxoglutarate + Glyoxylate => 2-Hydroxy-3-oxoadipate. 2-Hydroxy-3-oxoadipate + CO2 <=> 2-Oxoglutarate + Glyoxylate (R00474, EC 2.2.1.5). Catalysed by multifunctional 2-oxoglutarate metabolism enzyme: FV141_04095.
Glycolate => Glyoxylate. Glycolate + Acceptor <=> Glyoxylate + Reduced acceptor (R00476, EC 1.1.99.14). Catalysed by glycolate dehydrogenase FAD-linked subunit: FV141_11430.
L-Glutamate => L-Glutamine. ATP + L-Glutamate + Ammonia <=> ADP + Orthophosphate + L-Glutamine (R00253, EC 6.3.1.2). Catalysed by glutamine synthetase: glnA (FV141_07960), FV141_00730, glnA (FV141_05320).
D-Glycerate => 2-Phospho-D-glycerate. D-Glycerate + ATP <=> 2-Phospho-D-glycerate + ADP (R08572, EC 2.7.1.165). Catalysed by glycerate 2-kinase: FV141_05700.
Acetate => Acetyl-CoA. ATP + Acetate + CoA <=> AMP + Diphosphate + Acetyl-CoA (R00235, EC 6.2.1.1). Catalysed by acetyl-CoA synthetase: FV141_12055, acs (FV141_12180).
N-Formylderivatives => Formate. 10-Formyltetrahydrofolate + H2O <=> Formate + Tetrahydrofolate (R00944, EC 3.5.1.10). Catalysed by formyltetrahydrofolate deformylase: purU (FV141_08680).

Modules complete in this genome
Glyoxylate cycle (M00012)
Glycine cleavage system (M00621)
